# Vesicle trafficking > retrograde trafficking > Coat protein I (COPI) coatomer machinery > coat protein recruiting > ARF-GTPase guanyl-nucleotide exchange > ARF-GEF factor (BIG)

Organism: Beta vulgaris subsp. vulgaris
Source: MapMan bin assignment (MapMan store resource 534)

Genes assigned to this bin (3):
- bv1_019340_pppg
- bv9_211440_kfnu
- bv9_215920_khns

Identifier: 22.2.1.2.2.2
Parent bin: Vesicle trafficking > retrograde trafficking > Coat protein I (COPI) coatomer machinery > coat protein recruiting > ARF-GTPase guanyl-nucleotide exchange
